A KEGG organism pathway
Organism: Paraburkholderia aromaticivorans (Prokaryotes > Bacteria > Betaproteobacteria > Paraburkholderia)
The steps and any description are KEGG's general ones. This genome's genes are matched to them by orthology.

Reaction sequence 1 (genes listed for only part of it)
1) Sulfur-carrier protein => Adenylyl-[sulfur-carrier protein]. Reaction R07459. No gene is listed for this step.
2) Adenylyl-[sulfur-carrier protein] => Thiocarboxy-[sulfur-carrier protein]. Reaction R07461. No gene is listed for this step.
3) New starting compound: Glycine => Iminoglycine. Glycine + Oxygen <=> Iminoglycine + Hydrogen peroxide (R07463, EC 1.4.3.19). Catalysed by glycine oxidase: CJU94_07050.
4) 1-Deoxy-D-xylulose 5-phosphate + Iminoglycine + Thiocarboxy-[sulfur-carrier protein] => 2-[(2R,5Z)-2-Carboxy-4-methylthiazol-5(2H)-ylidene]ethyl phosphate. 1-Deoxy-D-xylulose 5-phosphate + Iminoglycine + Thiocarboxy-[sulfur-carrier protein] <=> 2-[(2R,5Z)-2-Carboxy-4-methylthiazol-5(2H)-ylidene]ethyl phosphate + Sulfur-carrier protein + 2 H2O (R10247, EC 2.8.1.10). Catalysed by thiazole synthase: CJU94_07060.
5) 2-[(2R,5Z)-2-Carboxy-4-methylthiazol-5(2H)-ylidene]ethyl phosphate => 2-(2-Carboxy-4-methylthiazol-5-yl)ethyl phosphate. Reaction R09977. No gene is listed for this step.
6) New starting compound: Aminoimidazole ribotide => 4-Amino-2-methyl-5-(phosphooxymethyl)pyrimidine. Aminoimidazole ribotide + S-Adenosyl-L-methionine <=> 4-Amino-2-methyl-5-(phosphooxymethyl)pyrimidine + 5'-Deoxyadenosine + L-Methionine + Formate + CO (R03472, EC 4.1.99.17). Catalysed by phosphomethylpyrimidine synthase: CJU94_11520.
7) 4-Amino-2-methyl-5-(phosphooxymethyl)pyrimidine => 4-Amino-5-hydroxymethyl-2-methylpyrimidine diphosphate. ATP + 4-Amino-2-methyl-5-(phosphooxymethyl)pyrimidine <=> ADP + 4-Amino-5-hydroxymethyl-2-methylpyrimidine diphosphate (R04509, EC 2.7.4.7). Catalysed by hydroxymethylpyrimidine/phosphomethylpyrimidine kinase: CJU94_01920, thiD (CJU94_12755).
8) 4-Amino-5-hydroxymethyl-2-methylpyrimidine diphosphate + 2-(2-Carboxy-4-methylthiazol-5-yl)ethyl phosphate => Thiamin monophosphate. 4-Amino-5-hydroxymethyl-2-methylpyrimidine diphosphate + 2-(2-Carboxy-4-methylthiazol-5-yl)ethyl phosphate <=> Thiamin monophosphate + Diphosphate + CO2 (R10712, EC 2.5.1.3). Catalysed by thiamine-phosphate pyrophosphorylase: CJU94_07065.
9) Thiamin monophosphate => Thiamin diphosphate. ATP + Thiamin monophosphate <=> ADP + Thiamin diphosphate (R00617, EC 2.7.4.16). Catalysed by thiamine-monophosphate kinase: thiL (CJU94_07965).

Reaction sequence 2 (genes listed for only part of it)
1) 5-(2-Hydroxyethyl)-4-methylthiazole => 4-Methyl-5-(2-phosphooxyethyl)thiazole. Reaction R04448. No gene is listed for this step.
2) New starting compound: 4-Amino-5-hydroxymethyl-2-methylpyrimidine => 4-Amino-2-methyl-5-(phosphooxymethyl)pyrimidine. ATP + 4-Amino-5-hydroxymethyl-2-methylpyrimidine <=> ADP + 4-Amino-2-methyl-5-(phosphooxymethyl)pyrimidine (R03471, EC 2.7.1.49). Catalysed by hydroxymethylpyrimidine/phosphomethylpyrimidine kinase: CJU94_01920, thiD.
3) 4-Amino-2-methyl-5-(phosphooxymethyl)pyrimidine => 4-Amino-5-hydroxymethyl-2-methylpyrimidine diphosphate. Reaction R04509 (CJU94_01920, thiD), as in step 7 of reaction sequence 1.
4) 4-Amino-5-hydroxymethyl-2-methylpyrimidine diphosphate + 4-Methyl-5-(2-phosphooxyethyl)thiazole => Thiamin monophosphate. 4-Amino-5-hydroxymethyl-2-methylpyrimidine diphosphate + 4-Methyl-5-(2-phosphooxyethyl)thiazole <=> Diphosphate + Thiamin monophosphate (R03223, EC 2.5.1.3). Catalysed by thiamine-phosphate pyrophosphorylase: CJU94_07065.

Further reactions
  Thiamin monophosphate => Thiamine. Thiamin monophosphate + H2O <=> Thiamine + Orthophosphate (R02135, EC 3.1.3.100). Catalysed by ribosome biogenesis GTPase / thiamine phosphate phosphatase: rsgA (CJU94_10085).
  Thiamin diphosphate => Thiamin monophosphate. Thiamin diphosphate + H2O <=> Thiamin monophosphate + Orthophosphate (R00615, EC 3.6.1.-). Catalysed by ribosome biogenesis GTPase / thiamine phosphate phosphatase: rsgA.
  Thiamin diphosphate => Thiamin triphosphate. Thiamin diphosphate + ADP <=> Thiamin triphosphate + AMP (R11319, EC 2.7.4.3). Catalysed by adenylate kinase: CJU94_08950.
  D-Glyceraldehyde 3-phosphate + Pyruvate => 1-Deoxy-D-xylulose 5-phosphate. Pyruvate + D-Glyceraldehyde 3-phosphate <=> 1-Deoxy-D-xylulose 5-phosphate + CO2 (R05636, EC 2.2.1.7). Catalysed by 1-deoxy-D-xylulose-5-phosphate synthase: CJU94_29535.
  [Enzyme]-cysteine + L-Cysteine => [Enzyme]-S-sulfanylcysteine. [Enzyme]-cysteine + L-Cysteine <=> [Enzyme]-S-sulfanylcysteine + L-Alanine (R07460, EC 2.8.1.7). Catalysed by cysteine desulfurase: CJU94_12220, CJU94_33055, CJU94_33105.

Compounds on the reference map, across all species
NAD+; Pyridoxal phosphate; Pyruvate; Glycine; Thiamin diphosphate; L-Tyrosine; L-Cysteine; D-Glyceraldehyde 3-phosphate; Thiamine; Thiamin monophosphate; 4-Amino-5-hydroxymethyl-2-methylpyrimidine; Thiamine acetic acid; Thiamin triphosphate; Aminoimidazole ribotide; 5-(2-Hydroxyethyl)-4-methylthiazole; 4-Methyl-5-(2-phosphooxyethyl)thiazole; 4-Amino-2-methyl-5-(phosphooxymethyl)pyrimidine; 4-Amino-5-hydroxymethyl-2-methylpyrimidine diphosphate; Thiamine aldehyde; 1-Deoxy-D-xylulose 5-phosphate; Iminoglycine; Sulfur-carrier protein; [Enzyme]-cysteine; [Enzyme]-S-sulfanylcysteine; Adenylyl-[sulfur-carrier protein]; Thiocarboxy-[sulfur-carrier protein]; N-Formyl-4-amino-5-aminomethyl-2-methylpyrimidine; 2-[(2R,5Z)-2-Carboxy-4-methylthiazol-5(2H)-ylidene]ethyl phosphate; 2-(2-Carboxy-4-methylthiazol-5-yl)ethyl phosphate; 4-Amino-5-aminomethyl-2-methylpyrimidine; ADP-5-ethyl-4-methylthiazole-2-carboxylate

This pathway is Thiamine metabolism - Paraburkholderia aromaticivorans.
KEGG pathway parb00730
Class: Metabolism > Metabolism of cofactors and vitamins

Related pathways
  Glycolysis / Gluconeogenesis; Purine metabolism; Glycine, serine and threonine metabolism; Cysteine and methionine metabolism; Phenylalanine, tyrosine and tryptophan biosynthesis; Vitamin B6 metabolism
